One subsystem of EMBL GEMs Aquaspirillum serpens DSM 68, a genome-scale metabolic model of Aquaspirillum serpens DSM 68: 6 reactions and 3 genes.
The model file names no subsystems; reactions are grouped by the subsystem or pathway that their identifiers have in BiGG, VMH, KEGG or MetaCyc, so a group may be only a fragment of its pathway.

- Acetyl-CoA + Decanoyl CoA ⇌ 3-Oxododecanoyl-CoA + CoA in the cytosol. Acetyl CoA C acyltransferase  decanoyl CoA (EC 2.3.1.16), encoded by WP_022654517.1.
- Acetyl-CoA + Dodecanoyl CoA n C120CoA ⇌ 3-Oxotetradecanoyl-CoA + CoA in the cytosol. Acetyl CoA C acyltransferase  dodecanoyl CoA, encoded by WP_022654517.1.
- O2 + 2 2-Methylbutanoyl-CoA → 2 H2O + 2 Trans-2-Methylbut-2-enoyl-CoA in the cytosol. Acyl CoA dehydrogenase  2 methylbutnoyl CoA (EC 1.3.99.2), no gene assigned.
- NAD+ + Decanoyl CoA ⇌ Trans-Dec-2-enoyl-CoA + H+ + NADH in the cytosol. Acyl CoA dehydrogenase  decanoyl CoA (EC 1.1.1, 1.3.99.3), encoded by WP_022652493.1.
- NAD+ + Dodecanoyl CoA n C120CoA ⇌ H+ + NADH + Trans Dodec 2 enoyl CoA in the cytosol. Acyl CoA dehydrogenase  dodecanoyl CoA, encoded by WP_022652493.1.
- NAD+ + 3-Hydroxy-2-methylpropanoate → H+ + NADH + S Methylmalonate semialdehyde in the cytosol. 3 hydroxyacyl CoA dehydrogenase, encoded by WP_022654518.1.

Genes: WP_022654517.1, WP_022652493.1, WP_022654518.1

Subsystem: Lipids